L-valine degradation in Kytococcus aerolatus

Class: Amino-acid degradation. Proteins placed by automatic annotation (unreviewed entries).

Member: 3-hydroxyisobutyrate dehydrogenase (EC 1.1.1.31). Genes: SAMN05445756_0882 (A0A212TBW1)
  3-hydroxy-2-methylpropanoate + NAD(+) = 2-methyl-3-oxopropanoate + NADH + H(+) [RHEA:17681]
